MapMan bin: RNA biosynthesis > transcriptional regulation > Homeobox  transcription factor superfamily > transcription factor (HD-ZIP III)
Species: Triticum aestivum
Database: MapMan bin assignment (PLAZA 5.0)
Identifier: 15.5.3.2
Parent bin: RNA biosynthesis > transcriptional regulation > Homeobox  transcription factor superfamily

Genes assigned to this bin (15):
LOC123045980, LOC123060589, LOC123069183, LOC123077707, LOC123094015, LOC123099203, LOC123102191, LOC123104919, LOC123106167, LOC123110358, LOC123113209, LOC123119380, LOC123121562, LOC123122730, LOC123181092
